Ascorbate and aldarate metabolism - Acinetobacter defluvii
KEGG pathway adv00053
Organism: Acinetobacter defluvii (Prokaryotes > Bacteria > other Gammaproteobacteria > Acinetobacter)
Derived from the reference map by orthology, which does not show that the pathway is active here.
Class: Metabolism > Carbohydrate metabolism

Reactions:
  UDP-glucose => UDP-glucuronate. UDP-glucose + H2O + 2 NAD+ <=> UDP-glucuronate + 2 NADH + 2 H+ (R00286, EC 1.1.1.22). Catalysed by UDPglucose 6-dehydrogenase: DJ533_18070.
  D-Glucuronolactone <=> D-Glucarate. D-Glucuronolactone + NAD+ + 2 H2O <=> D-Glucarate + NADH + H+ (R02957, EC 1.2.1.3). Catalysed by aldehyde dehydrogenase (NAD+): DJ533_01705, DJ533_16225.
  2,5-Dioxopentanoate <=> 2-Oxoglutarate. 2,5-Dioxopentanoate + NADP+ + H2O <=> 2-Oxoglutarate + NADPH + H+ (R00264, EC 1.2.1.3). Catalysed by aldehyde dehydrogenase (NAD+): DJ533_01705, DJ533_16225.
